L-phenylalanine biosynthesis in Glutamicibacter creatinolyticus

Class: Amino-acid biosynthesis. Proteins placed by automatic annotation (unreviewed entries).

Sub-pathway: phenylpyruvate from prephenate
Step 1 of 1: prephenate dehydratase (EC 4.2.1.51). Genes: pheA (GcLGCM259_0061, A0A5B7WRG5)
  prephenate + H(+) = 3-phenylpyruvate + CO2 + H2O [RHEA:21648]
